FoF1-type ATP synthase in Emticicia oligotrophica DSM 17448

Genome GCF_000263195.1 (Bacteroidota); 8 of 12 orthologous groups present.

- AtpA, FoF1-type ATP synthase, alpha subunit (COG0056; EC 7.1.2.2): EMTOL_RS06395 (WP_015028454.1, 525 aa)
  ATP + H2O + 4 H(+)(in) = ADP + phosphate + 5 H(+)(out)
- AtpD, FoF1-type ATP synthase, beta subunit (COG0055; EC 7.1.2.2): EMTOL_RS08310 (WP_015028833.1, 501 aa)
  ATP + H2O + 4 H(+)(in) = ADP + phosphate + 5 H(+)(out)
- AtpG, FoF1-type ATP synthase, gamma subunit (COG0224; EC 7.1.2.2): EMTOL_RS06390 (WP_015028453.1, 294 aa)
  ATP + H2O + 4 H(+)(in) = ADP + phosphate + 5 H(+)(out)
- AtpH, FoF1-type ATP synthase, delta subunit (COG0712; EC 7.1.2.2): EMTOL_RS19860 (WP_015031120.1, 177 aa)
  ATP + H2O + 4 H(+)(in) = ADP + phosphate + 5 H(+)(out)
- AtpC, FoF1-type ATP synthase, epsilon subunit (COG0355; EC 7.1.2.2): EMTOL_RS08315 (WP_015028834.1, 80 aa)
  ATP + H2O + 4 H(+)(in) = ADP + phosphate + 5 H(+)(out)
- AtpB, FoF1-type ATP synthase, membrane subunit a (COG0356; EC 7.1.2.2): EMTOL_RS19875 (WP_015031123.1, 356 aa)
  ATP + H2O + 4 H(+)(in) = ADP + phosphate + 5 H(+)(out)
- AtpF, FoF1-type ATP synthase, membrane subunit b or b' (COG0711; EC 7.1.2.2): EMTOL_RS19865 (WP_015031121.1, 164 aa)
  ATP + H2O + 4 H(+)(in) = ADP + phosphate + 5 H(+)(out)
- AtpE, FoF1-type ATP synthase, membrane subunit c/Archaeal/vacuolar-type H+-ATPase, subunit K (COG0636; EC 7.1.2.2): EMTOL_RS19870 (WP_015031122.1, 89 aa)
  ATP + H2O + 4 H(+)(in) = ADP + phosphate + 5 H(+)(out)
Not found in this genome: AtpI (COG3312), AtpZ (COG5336), Atp1 (COG5756), AtpR (COG5757)
